CTP biosynthesis via salvage pathway in Candidatus Cryosericum odellii

Class: Pyrimidine metabolism. Proteins placed by automatic annotation (unreviewed entries).

Sub-pathway: CTP from cytidine
Step 1 of 3: uridine/cytidine kinase (EC 2.7.1.48). Genes: udk (SMC6_06790, A0A398CXR1), udk (SMC6_06830, A0A398D1P0)
  uridine + ATP = UMP + ADP + H(+) [RHEA:16825]
  cytidine + ATP = CMP + ADP + H(+) [RHEA:24674]
